# Enzyme classification > EC_5 isomerases > EC_5.2 cis-trans-isomerase

Organism: Asparagus officinalis
Source: MapMan bin assignment (PLAZA 5.0)

Genes assigned to this bin (8):
- evm.TU.AsparagusV1_03.1707.V1.1
- evm.TU.AsparagusV1_03.923.V1.1
- evm.TU.AsparagusV1_05.3328.V1.1
- evm.TU.AsparagusV1_06.304.V1.1
- evm.TU.AsparagusV1_06.775.V1.1
- evm.TU.AsparagusV1_06.876.V1.1
- evm.TU.AsparagusV1_07.3913.V1.1
- evm.TU.AsparagusV1_08.457.V1.1

Identifier: 50.5.2
Parent bin: Enzyme classification > EC_5 isomerases
